S-adenosyl-L-methionine biosynthesis in Rhizoclosmatium globosum

Class: Amino-acid biosynthesis. Proteins placed by automatic annotation (unreviewed entries).

Sub-pathway: S-adenosyl-L-methionine from L-methionine
Step 1 of 1: methionine adenosyltransferase (EC 2.5.1.6). Genes: BCR33DRAFT_766390 (A0A1Y2CBH1)
  L-methionine + ATP + H2O = S-adenosyl-L-methionine + phosphate + diphosphate [RHEA:21080]

Not placed at a step:
Other members. Genes: BCR33DRAFT_752865 (A0A1Y2CX74)
